MapMan bin: Protein modification > glycosylation > N-linked glycosylation > dolichol-phosphate-linked oligosaccharide precursor assembly > ALG13-ALG14 UDP-N-acetylglucosamine transferase heterodimer
Species: Cucumis sativus L.
Database: MapMan bin assignment (PLAZA 5.0)
Identifier: 18.1.1.4.2
Parent bin: Protein modification > glycosylation > N-linked glycosylation > dolichol-phosphate-linked oligosaccharide precursor assembly
Child terms with annotated genes: Protein modification > glycosylation > N-linked glycosylation > dolichol-phosphate-linked oligosaccharide precursor assembly > ALG13-ALG14 UDP-N-acetylglucosamine transferase heterodimer > catalytic component ALG13 (1); Protein modification > glycosylation > N-linked glycosylation > dolichol-phosphate-linked oligosaccharide precursor assembly > ALG13-ALG14 UDP-N-acetylglucosamine transferase heterodimer > membrane-anchor component ALG14 (1)

Protein modification > glycosylation > N-linked glycosylation > dolichol-phosphate-linked oligosaccharide precursor assembly > ALG13-ALG14 UDP-N-acetylglucosamine transferase heterodimer > catalytic component ALG13 (1):
CsaV3_1G039140

Protein modification > glycosylation > N-linked glycosylation > dolichol-phosphate-linked oligosaccharide precursor assembly > ALG13-ALG14 UDP-N-acetylglucosamine transferase heterodimer > membrane-anchor component ALG14 (1):
CsaV3_3G001520
